EMBL GEMs Porphyromonas circumdentaria ATCC 51356: Transport, Outer Membrane Porin
Organism: Porphyromonas circumdentaria ATCC 51356
31 reactions and 2 genes.
The model file names no subsystems; reactions are grouped by the subsystem or pathway that their identifiers have in BiGG, VMH, KEGG or MetaCyc, so a group may be only a fragment of its pathway.

- L-alanine-D-glutamate-meso-2,6-diaminoheptanedioate [extracellular space] <-> L-alanine-D-glutamate-meso-2,6-diaminoheptanedioate [periplasm]. LalaDgluMdap (tripeptide) transport via diffusion (extracellular to periplasm), no gene assigned.
- O-Acetyl-L-serine [extracellular space] <-> O-Acetyl-L-serine [periplasm]. O-Acetyl-L-serine transport via diffusion (extracellular to periplasm), no gene assigned.
- Adenine [extracellular space] <-> Adenine [periplasm]. Adenine transport via diffusion (extracellular to periplasm), no gene assigned.
- D-Alanyl-D-alanine [extracellular space] <-> D-Alanyl-D-alanine [periplasm]. D-alanyl-D-alanine (DalaDala) transport via diffusion (extracellular to periplasm), no gene assigned.
- N-Acetyl-D-glucosamine(anhydrous)N-Acetylmuramic acid [extracellular space] <-> N-Acetyl-D-glucosamine(anhydrous)N-Acetylmuramic acid [periplasm]. GlcNAc-anhMurNAc transport via diffusion (extracellular to periplasm), no gene assigned.
- L-Asparagine [extracellular space] <-> L-Asparagine [periplasm]. L-asparagine transport via diffusion (extracellular to periplasm), no gene assigned.
- Calcium [extracellular space] <-> Calcium [periplasm]. Calcium (Ca+2) transport via diffusion (extracellular to periplasm) (EC 3.6.3.8), no gene assigned.
- Cadmium [extracellular space] <-> Cadmium [periplasm]. Cadmium (Cd+2) transport via diffusion (extracellular to periplasm), no gene assigned.
- Chloride [extracellular space] <-> Chloride [periplasm]. Chloride (Cl-1) transport via diffusion (extracellular to periplasm), no gene assigned.
- Co2+ [extracellular space] <-> Co2+ [periplasm]. Cobalt (Co+2) transport via diffusion (extracellular to periplasm), no gene assigned.
- Cu2+ [extracellular space] <-> Cu2+ [periplasm]. Copper (Cu+2) transport via diffusion (extracellular to periplasm), no gene assigned.
- Cytidine [extracellular space] <-> Cytidine [periplasm]. Cytidine transport via diffusion (extracellular to periplasm), no gene assigned.
- Deoxyguanosine [extracellular space] <-> Deoxyguanosine [periplasm]. Deoxyguanosine transport via diffusion (extracellular to periplasm), no gene assigned.
- Deoxyinosine [extracellular space] <-> Deoxyinosine [periplasm]. Deoxyinosine transport via diffusion (extracellular to periplasm), no gene assigned.
- Fe2+ [extracellular space] <-> Fe2+ [periplasm]. Iron (II) transport via diffusion (extracellular to periplasm), no gene assigned.
- Fumarate [extracellular space] <-> Fumarate [periplasm]. Fumarate transport via diffusion (extracellular to periplasm), no gene assigned.
- L-Glutamine [extracellular space] <-> L-Glutamine [periplasm]. L-glutamine transport via diffusion (extracellular to periplasm), no gene assigned.
- Guanosine [extracellular space] <-> Guanosine [periplasm]. Guanosine transport via diffusion (extracellular to periplasm), no gene assigned.
- H2O [extracellular space] <-> H2O [periplasm]. H2O transport via diffusion (extracellular to periplasm), encoded by WP_078736982.1 or WP_078737555.1 (can also be spontaneous).
- Hypoxanthine [extracellular space] <-> Hypoxanthine [periplasm]. Hypoxanthine transport via diffusion (extracellular to periplasm), no gene assigned.
- Myo-Inositol [extracellular space] <-> Myo-Inositol [periplasm]. Inositol transport via diffusion (extracellular to periplasm), no gene assigned.
- Potassium [extracellular space] <-> Potassium [periplasm]. Potassium transport via diffusion (extracellular to periplasm), no gene assigned.
- L-alanine-L-glutamate [extracellular space] <-> L-alanine-L-glutamate [periplasm]. L-alanyl-L-glutamate transport via diffusion (extracellular to periplasm), no gene assigned.
- D-Mannose 6-phosphate [extracellular space] <-> D-Mannose 6-phosphate [periplasm]. Mannose 6-phosphate transport via diffusion (extracellular to periplasm), no gene assigned.
- Mn2+ [extracellular space] <-> Mn2+ [periplasm]. Manganese (Mn+2) transport via diffusion (extracellular to periplasm), no gene assigned.
- Ammonium [extracellular space] <-> Ammonium [periplasm]. Ammonia transport via diffusion (extracellular to periplasm), spontaneous (no gene).
- L-Prolinylglycine [extracellular space] <-> L-Prolinylglycine [periplasm]. L-Prolinylglycine transport via diffusion (extracellular to periplasm), no gene assigned.
- D-tartrate [extracellular space] <-> D-tartrate [periplasm]. D-tartrate transport via diffusion (extracellular to periplasm), no gene assigned.
- Thymidine [extracellular space] <-> Thymidine [periplasm]. Thymidine transport via diffusion (extracellular to periplasm), no gene assigned.
- Xanthosine [extracellular space] <-> Xanthosine [periplasm]. Xanthosine transport via diffusion (extracellular to periplasm), no gene assigned.
- Zinc [extracellular space] <-> Zinc [periplasm]. Zinc (Zn+2) transport via diffusion (extracellular to periplasm), no gene assigned.

Genes: WP_078736982.1, WP_078737555.1